Iron-sulfur cluster biosynthesis in Mucilaginibacter pedocola

Class: Cofactor biosynthesis. Proteins placed by automatic annotation (unreviewed entries).

Member: cysteine desulfurase (EC 2.8.1.7). Genes: iscS (BC343_05885, A0A1S9PFE9)
  (sulfur carrier)-H + L-cysteine = (sulfur carrier)-SH + L-alanine [RHEA:43892]
